A KEGG organism pathway
Organism: Corynebacterium poyangense (Prokaryotes > Bacteria > Actinomycetota > Corynebacterium)
Genes are placed on KEGG's reference pathway by orthology. The organism may not use every step.

Reaction sequence 1:
1) D-Glyceraldehyde 3-phosphate + Pyruvate <=> 1-Deoxy-D-xylulose 5-phosphate. Pyruvate + D-Glyceraldehyde 3-phosphate <=> 1-Deoxy-D-xylulose 5-phosphate + CO2 (R05636, EC 2.2.1.7). Catalysed by 1-deoxy-D-xylulose-5-phosphate synthase: dxs (GP475_06655).
2) 1-Deoxy-D-xylulose 5-phosphate => 2-C-Methyl-D-erythritol 4-phosphate. 2-C-Methyl-D-erythritol 4-phosphate + NADP+ <=> 1-Deoxy-D-xylulose 5-phosphate + NADPH + H+ (R05688, EC 1.1.1.267). Catalysed by 1-deoxy-D-xylulose-5-phosphate reductoisomerase: GP475_07260.
3) 2-C-Methyl-D-erythritol 4-phosphate => 4-(Cytidine 5'-diphospho)-2-C-methyl-D-erythritol. 2-C-Methyl-D-erythritol 4-phosphate + CTP <=> 4-(Cytidine 5'-diphospho)-2-C-methyl-D-erythritol + Diphosphate (R05633, EC 2.7.7.60). Catalysed by 2-C-methyl-D-erythritol 4-phosphate cytidylyltransferase: GP475_10500.
4) 4-(Cytidine 5'-diphospho)-2-C-methyl-D-erythritol => 2-Phospho-4-(cytidine 5'-diphospho)-2-C-methyl-D-erythritol. 4-(Cytidine 5'-diphospho)-2-C-methyl-D-erythritol + ATP <=> 2-Phospho-4-(cytidine 5'-diphospho)-2-C-methyl-D-erythritol + ADP (R05634, EC 2.7.1.148). Catalysed by 4-diphosphocytidyl-2-C-methyl-D-erythritol kinase: GP475_04015.
5) 2-Phospho-4-(cytidine 5'-diphospho)-2-C-methyl-D-erythritol => 2-C-Methyl-D-erythritol 2,4-cyclodiphosphate. 2-Phospho-4-(cytidine 5'-diphospho)-2-C-methyl-D-erythritol <=> 2-C-Methyl-D-erythritol 2,4-cyclodiphosphate + CMP (R05637, EC 4.6.1.12). Catalysed by 2-C-methyl-D-erythritol 2,4-cyclodiphosphate synthase: GP475_10495.
6) 2-C-Methyl-D-erythritol 2,4-cyclodiphosphate => 1-Hydroxy-2-methyl-2-butenyl 4-diphosphate. 2-C-Methyl-D-erythritol 2,4-cyclodiphosphate + 2 Reduced ferredoxin <=> 1-Hydroxy-2-methyl-2-butenyl 4-diphosphate + H2O + 2 Oxidized ferredoxin (R08689, EC 1.17.7.1). Catalysed by (E)-4-hydroxy-3-methylbut-2-enyl-diphosphate synthase: ispG (GP475_07250). Alternatively: 1-Hydroxy-2-methyl-2-butenyl 4-diphosphate + H2O + Oxidized flavodoxin <=> 2-C-Methyl-D-erythritol 2,4-cyclodiphosphate + Reduced flavodoxin (R10859, EC 1.17.7.3). Catalysed by (E)-4-hydroxy-3-methylbut-2-enyl-diphosphate synthase: ispG.
7) 1-Hydroxy-2-methyl-2-butenyl 4-diphosphate => Isopentenyl diphosphate. 1-Hydroxy-2-methyl-2-butenyl 4-diphosphate + 2 Reduced ferredoxin + 2 H+ <=> Isopentenyl diphosphate + 2 Oxidized ferredoxin + H2O (R05884, EC 1.17.7.4). Catalysed by 4-hydroxy-3-methylbut-2-en-1-yl diphosphate reductase: GP475_04355.
8) Isopentenyl diphosphate <=> Dimethylallyl diphosphate (R01123, EC 5.3.3.2). Catalysed by isopentenyl-diphosphate Delta-isomerase: GP475_08505.

Reaction sequence 2:
1) Dimethylallyl diphosphate + Isopentenyl diphosphate => Geranyl diphosphate. Dimethylallyl diphosphate + Isopentenyl diphosphate <=> Diphosphate + Geranyl diphosphate (R01658, EC 2.5.1.1). Catalysed by geranylgeranyl diphosphate synthase, type I: GP475_07900.
2) Geranyl diphosphate + Isopentenyl diphosphate => trans,trans-Farnesyl diphosphate. Geranyl diphosphate + Isopentenyl diphosphate <=> Diphosphate + trans,trans-Farnesyl diphosphate (R02003, EC 2.5.1.10). Catalysed by geranylgeranyl diphosphate synthase, type I: GP475_07900.
3) trans,trans-Farnesyl diphosphate + Isopentenyl diphosphate => Geranylgeranyl diphosphate. trans,trans-Farnesyl diphosphate + Isopentenyl diphosphate <=> Diphosphate + Geranylgeranyl diphosphate (R02061, EC 2.5.1.29). Catalysed by geranylgeranyl diphosphate synthase, type I: GP475_07900.

Further reactions:
  Acetyl-CoA <=> Acetoacetyl-CoA. 2 Acetyl-CoA <=> CoA + Acetoacetyl-CoA (R00238, EC 2.3.1.9). Catalysed by acetyl-CoA C-acetyltransferase: GP475_09250, GP475_00620.
  Geranyl diphosphate + Isopentenyl diphosphate => 2-cis,6-trans-Farnesyl diphosphate. Geranyl diphosphate + Isopentenyl diphosphate <=> 2-cis,6-trans-Farnesyl diphosphate + Diphosphate (R08528, EC 2.5.1.68). Catalysed by short-chain Z-isoprenyl diphosphate synthase: GP475_04255.
  1-Hydroxy-2-methyl-2-butenyl 4-diphosphate => Dimethylallyl diphosphate. Dimethylallyl diphosphate + 2 Oxidized ferredoxin + H2O <=> 1-Hydroxy-2-methyl-2-butenyl 4-diphosphate + 2 Reduced ferredoxin + 2 H+ (R08210, EC 1.17.7.4). Catalysed by 4-hydroxy-3-methylbut-2-en-1-yl diphosphate reductase: GP475_04355.
  trans,trans-Farnesyl diphosphate => di-trans,poly-cis-Undecaprenyl diphosphate. trans,trans-Farnesyl diphosphate + 8 Isopentenyl diphosphate <=> di-trans,poly-cis-Undecaprenyl diphosphate + 8 Diphosphate (R06447, EC 2.5.1.31). Catalysed by undecaprenyl diphosphate synthase: GP475_08305.

Compounds on the reference map, across all species:
Pyruvate; Acetyl-CoA; D-Glyceraldehyde 3-phosphate; Isopentenyl diphosphate; Dimethylallyl diphosphate; Acetoacetyl-CoA; Geranyl diphosphate; Geranylgeranyl diphosphate; (S)-3-Hydroxy-3-methylglutaryl-CoA; (R)-Mevalonate; trans,trans-Farnesyl diphosphate; (R)-5-Phosphomevalonate; (2E,6E)-Farnesol; (R)-5-Diphosphomevalonate; all-trans-Hexaprenyl diphosphate; cis-1,4-Polyisoprene; 2-trans,6-trans-Farnesal; all-trans-Nonaprenyl diphosphate; all-trans-Octaprenyl diphosphate; all-trans-Heptaprenyl diphosphate; Protein C-terminal S-farnesyl-L-cysteine; di-trans,poly-cis-Undecaprenyl diphosphate; Protein C-terminal S-farnesyl-L-cysteine methyl ester; Phytyl diphosphate; ditrans,polycis-Polyprenyl diphosphate; Polyprenol; 2-C-Methyl-D-erythritol 4-phosphate; 4-(Cytidine 5'-diphospho)-2-C-methyl-D-erythritol; 2-Phospho-4-(cytidine 5'-diphospho)-2-C-methyl-D-erythritol; 1-Deoxy-D-xylulose 5-phosphate; 2-C-Methyl-D-erythritol 2,4-cyclodiphosphate; 1-Hydroxy-2-methyl-2-butenyl 4-diphosphate; Isoprene; 2-cis,6-trans-Farnesyl diphosphate; all-trans-Decaprenyl diphosphate; trans,octacis-Decaprenyl diphosphate; Farnesylcysteine; 2-cis,6-cis-Farnesyl diphosphate; tritrans,heptacis-Undecaprenyl diphosphate; trans,polycis-Polyprenyl diphosphate; S-Farnesyl protein; trans,trans-Farnesyl phosphate; Isopentenyl phosphate; (R)-Mevalonate 3-phosphate; (R)-Mevalonate 3,5-bisphosphate; trans-Anhydromevalonate 5-phosphate

The pathway described above: Terpenoid backbone biosynthesis - Corynebacterium poyangense
KEGG pathway cpoy00900
Class: Metabolism > Metabolism of terpenoids and polyketides

Terpenoids, also known as isoprenoids, are a large class of natural products consisting of isoprene (C5) units. There are two biosynthetic pathways, the mevalonate pathway and the non-mevalonate pathway or the MEP/DOXP pathway, for the terpenoid building blocks: isopentenyl diphosphate (IPP) and dimethylallyl diphosphate (DMAPP). The action of prenyltransferases then generates higher-order building blocks: geranyl diphosphate (GPP), farsenyl diphosphate (FPP), and geranylgeranyl diphosphate (GGPP), which are the precursors of monoterpenoids (C10), sesquiterpenoids (C15), and diterpenoids (C20), respectively. Condensation of these building blocks gives rise to the precursors of sterols (C30) and carotenoids (C40). The MEP/DOXP pathway is absent in higher animals and fungi, but in green plants the MEP/DOXP and mevalonate pathways co-exist in separate cellular compartments. The MEP/DOXP pathway, operating in the plastids, is responsible for the formation of essential oil monoterpenes and linalyl acetate, some sesquiterpenes, diterpenes, and carotenoids and phytol. The mevalonate pathway, operating in the cytosol, gives rise to triterpenes, sterols, and most sesquiterpenes.

Modules complete in this genome:
  C10-C20 isoprenoid biosynthesis, bacteria (M00364)
  C10-C20 isoprenoid biosynthesis, archaea (M00365)
  C5 isoprenoid biosynthesis, non-mevalonate pathway (M00096)

Related pathways:
  Glycolysis / Gluconeogenesis; Ubiquinone and other terpenoid-quinone biosynthesis; Cysteine and methionine metabolism
